Organism: Millerozyma farinosa CBS 7064. Proteins placed by automatic annotation (unreviewed entries).

Sub-pathway: dUMP from dCTP (dUTP route)
Step 2 of 2: dUTP diphosphatase (EC 3.6.1.23). Genes: Piso0_004782 (GNLVRS01_PISO0N01025g, G8Y0E6), Piso0_004782 (GNLVRS01_PISO0M00870g, G8Y3D2)
  dUTP + H2O = dUMP + diphosphate + H(+) [RHEA:10248]

Pathway: dUMP biosynthesis (pyrimidine metabolism) in Millerozyma farinosa CBS 7064.
